# Lipid metabolism > fatty acid biosynthesis > plastidial fatty acid synthase (ptFAS) system > ketoacyl-ACP synthase (ptKAS) activities > ketoacyl-ACP synthase III

Organism: Avicennia marina
Source: MapMan bin assignment (PLAZA 5.0)

Genes assigned to this bin (2):
- MSTRG.19706
- MSTRG.26221

Identifier: 5.1.4.2.3
Parent bin: Lipid metabolism > fatty acid biosynthesis > plastidial fatty acid synthase (ptFAS) system > ketoacyl-ACP synthase (ptKAS) activities
